# Saccharophagus degradans HMH0024

Carbohydrate-active enzymes of this genome, by CAZy family (locus or protein name [GenBank protein]).
Taxonomy ID: 86304
Lineage: cellular organisms; Bacteria; Pseudomonadati; Pseudomonadota; Gammaproteobacteria; Cellvibrionales; Cellvibrionaceae; Saccharophagus
Glycoside Hydrolases (GH) in 139 proteins; GlycosylTransferases (GT) in 39 proteins; Polysaccharide Lyases (PL) in 42 proteins; Carbohydrate Esterases (CE) in 10 proteins; Auxiliary Activitys (AA) in 1 proteins; Carbohydrate-Binding Modules (CBM) in 120 proteins

GH1 (2): AB1S68_02640 [XOU81112.1]; AB1S68_14095 [XOU79315.1]
GH2 (7): AB1S68_14605 [XOU79411.1]; AB1S68_15170 [XOU79519.1]; AB1S68_20550 [XOU80546.1]; AB1S68_17965 [XOU80046.1]; AB1S68_06035 (GalB) [XOU81776.1]; AB1S68_07515 [XOU82058.1]; AB1S68_01240 (GalA) [XOU80840.1]
GH3 (6): AB1S68_13600 [XOU79221.1]; AB1S68_08225 [XOU82187.1]; AB1S68_07305 [XOU82017.1]; AB1S68_11715 (NagZ) [XOU78861.1]; AB1S68_05610 [XOU81692.1]; AB1S68_20290 [XOU80499.1]
GH5 (6): AB1S68_09215 [XOU82378.1]; AB1S68_19895 [XOU80422.1]; AB1S68_18875 [XOU80220.1]; AB1S68_15580 [XOU82663.1]; AB1S68_13125 [XOU79129.1]; AB1S68_07970 [XOU82144.1]
GH5+CBM10+CBM10+CBM10 (1): AB1S68_18110 [XOU80075.1]
GH5+CBM10+CBM2 (1): AB1S68_00245 [XOU82684.1]
GH5+CBM6 (4): AB1S68_05710 [XOU81711.1]; AB1S68_05645 [XOU81699.1]; AB1S68_05650 [XOU81700.1]; AB1S68_04465 [XOU81468.1]
GH5+CBM6+CBM6 (1): AB1S68_08240 [XOU82189.1]
GH5+CBM6+CBM6+CBM13 (1): AB1S68_05730 [XOU81715.1]
GH5+CBM6+CBM81 (1): AB1S68_04475 [XOU81470.1]
GH9 (2): AB1S68_18225 [XOU80096.1]; AB1S68_18615 [XOU80170.1]
GH9+CBM10+CBM2 (1): AB1S68_18150 [XOU80082.1]
GH10 (1): AB1S68_07510 [XOU82057.1]
GH11 (1): AB1S68_17875 (fragment) [XOU80029.1]
GH11+CBM60+CBM60+CE4+CBM10 (1): AB1S68_05435 [XOU81658.1]
GH13 (6): AB1S68_04605 [XOU81496.1]; AB1S68_18445 [XOU80140.1]; AB1S68_18590 [XOU80165.1]; AB1S68_18545 [XOU80157.1]; AB1S68_18400 [XOU80131.1]; AB1S68_18625 [XOU80172.1]
GH13+CBM20 (1): AB1S68_06020 [XOU81773.1]
GH15 (1): AB1S68_18405 [XOU80132.1]
GH16 (1): AB1S68_05060 [XOU81584.1]
GH16+CBM32 (1): AB1S68_05655 [XOU81701.1]
GH16+CBM4 (1): AB1S68_06375 [XOU81842.1]
GH16+CBM4+CBM32+CBM32 (1): AB1S68_13830 [XOU79264.1]
GH16+CBM6+CBM6 (1): AB1S68_15180 [XOU79521.1]
GH16+CBM6+CBM6+CBM56 (1): AB1S68_14100 [XOU79316.1]
GH16+GH128+CBM6+CBM32+CBM32 (1): AB1S68_06110 [XOU81791.1]
GH18+CBM5 (1): AB1S68_00705 [XOU80735.1]
GH18+GH18 (1): AB1S68_01300 [XOU80852.1]
GH20 (2): AB1S68_05555 [XOU81682.1]; AB1S68_04340 [XOU81446.1]
GH23 (3): AB1S68_11775 [XOU78873.1]; AB1S68_16730 [XOU82667.1]; AB1S68_13650 (MltF) [XOU79231.1]
GH23+CBM50+CBM50+CBM50 (1): AB1S68_10540 [XOU78635.1]
GH27 (1): AB1S68_13010 [XOU79111.1]
GH28 (1): AB1S68_16480 [XOU79763.1]
GH30 (1): AB1S68_05720 [XOU81713.1]
GH30+CBM6+CBM6+CBM13 (1): AB1S68_05735 [XOU81716.1]
GH31 (1): AB1S68_08210 [XOU82184.1]
GH35 (1): AB1S68_08205 [XOU82183.1]
GH43 (7): AB1S68_17345 [XOU79924.1]; AB1S68_16515 [XOU79770.1]; AB1S68_17390 [XOU79933.1]; AB1S68_04110 [XOU81400.1]; AB1S68_17150 [XOU79886.1]; AB1S68_17350 [XOU79925.1]; AB1S68_17335 [XOU79922.1]
GH43+CBM13 (1): AB1S68_17325 [XOU79920.1]
GH43+CBM6+CBM2+CBM22+GH10 (1): AB1S68_02600 [XOU81104.1]
GH43+CBM91 (2): AB1S68_12675 [XOU79046.1]; AB1S68_18415 [XOU80134.1]
GH50 (2): AB1S68_15175 [XOU79520.1]; AB1S68_07455 [XOU82046.1]
GH51 (1): AB1S68_11830 [XOU78884.1]
GH53 (2): AB1S68_06585 [XOU81882.1]; AB1S68_17970 [XOU80047.1]
GH53+CBMnc (1): AB1S68_02115 [XOU81010.1]
GH55 (1): AB1S68_00290 [XOU80657.1]
GH63 (1): AB1S68_17070 [XOU79870.1]
GH67 (1): AB1S68_16090 [XOU79686.1]
GH73 (1): AB1S68_09620 (FlgJ) [XOU82455.1]
GH77 (1): AB1S68_16310 (MalQ) [XOU79729.1]
GH79 (1): AB1S68_05045 [XOU81581.1]
GH81+CBM56 (1): AB1S68_06550 [XOU81875.1]
GH86 (1): AB1S68_07425 [XOU82040.1]
GH94 (2): AB1S68_14420 [XOU79378.1]; AB1S68_16740 [XOU79808.1]
GH95 (1): AB1S68_08195 [XOU82181.1]
GH97 (4): AB1S68_17330 [XOU79921.1]; AB1S68_18465 (fragment) [XOU82674.1]; AB1S68_08215 [XOU82185.1]; AB1S68_08905 [XOU82319.1]
GH103 (1): AB1S68_04015 (MltB) [XOU81382.1]
GH105 (4): AB1S68_16490 [XOU79765.1]; AB1S68_14620 [XOU79414.1]; AB1S68_00890 [XOU80771.1]; AB1S68_06680 [XOU81900.1]
GH108 (1): AB1S68_01750 [XOU80940.1]
GH115 (1): AB1S68_11895 [XOU78897.1]
GH117 (1): AB1S68_07390 [XOU82033.1]
GH128+CBM6 (1): AB1S68_13825 [XOU79263.1]
GH130 (1): AB1S68_18885 [XOU80222.1]
GH146 (1): AB1S68_17385 [XOU79932.1]
GH147 (1): AB1S68_18350 [XOU80121.1]
GH154 (1): AB1S68_00885 [XOU80770.1]
GH158 (1): AB1S68_04370 [XOU81451.1]
GH178 (1): AB1S68_19010 [XOU80246.1]
GHnc (4): AB1S68_01070 [XOU80806.1]; AB1S68_19510 [XOU80346.1]; AB1S68_00810 [XOU80755.1]; AB1S68_11215 [XOU78764.1]
GHnc+CBM6+CBM6 (1): AB1S68_06560 [XOU81877.1]
GT1 (1): AB1S68_12670 [XOU79045.1]
GT2 (13): AB1S68_16910 [XOU79840.1]; AB1S68_10010 [XOU82532.1]; AB1S68_01955 [XOU80979.1]; AB1S68_01715 [XOU80933.1]; AB1S68_01660 [XOU80922.1]; AB1S68_16920 [XOU79842.1]; AB1S68_09545 [XOU82440.1]; AB1S68_11805 [XOU78879.1]; AB1S68_20580 [XOU80552.1]; AB1S68_19415 [XOU80327.1]; AB1S68_03055 [XOU81192.1]; AB1S68_16925 [XOU79843.1]; AB1S68_18170 [XOU80085.1]
GT4 (8): AB1S68_20615 [XOU80559.1]; AB1S68_20600 [XOU80556.1]; AB1S68_20655 [XOU80567.1]; AB1S68_01960 [XOU80980.1]; AB1S68_09495 [XOU82432.1]; AB1S68_20650 [XOU80566.1]; AB1S68_19000 [XOU80244.1]; AB1S68_20645 [XOU80565.1]
GT5 (1): AB1S68_16285 [XOU79725.1]
GT9 (1): AB1S68_15710 [XOU79614.1]
GT19 (1): AB1S68_07755 (LpxB) [XOU82105.1]
GT26 (1): AB1S68_01680 [XOU80926.1]
GT28 (1): AB1S68_17015 (MurG) [XOU82670.1]
GT30 (1): AB1S68_19580 (WaaA) [XOU80360.1]
GT35 (1): AB1S68_16295 [XOU79726.1]
GT51 (3): AB1S68_17135 (MrcB) [XOU79883.1]; AB1S68_07215 [XOU81999.1]; AB1S68_18390 (PbpC) [XOU80129.1]
GT56 (1): AB1S68_10060 [XOU82541.1]
GT81 (1): AB1S68_04610 [XOU81497.1]
GT119 (2): AB1S68_04010 (RodA) [XOU81381.1]; AB1S68_17020 (FtsW) [XOU79861.1]
GTnc (3): AB1S68_07540 [XOU82063.1]; AB1S68_10015 [XOU82533.1]; AB1S68_16915 [XOU79841.1]
PL1 (4): AB1S68_03460 [XOU81271.1]; AB1S68_16560 [XOU79779.1]; AB1S68_16505 [XOU79768.1]; AB1S68_09105 [XOU82357.1]
PL1+CBM35 (1): AB1S68_16535 [XOU79774.1]
PL1+CBM35+PL1 (1): AB1S68_16530 [XOU79773.1]
PL3 (2): AB1S68_18365 [XOU80124.1]; AB1S68_05660 [XOU81702.1]
PL6 (2): AB1S68_04325 [XOU81443.1]; AB1S68_04270 [XOU81432.1]
PL6+CBM16+CBM106 (1): AB1S68_04320 [XOU81442.1]
PL6+PL7+PL6 (1): AB1S68_06400 [XOU81847.1]
PL7 (2): AB1S68_04265 [XOU81431.1]; AB1S68_06525 [XOU81870.1]
PL9 (1): AB1S68_05970 [XOU81763.1]
PL11+CBM35+CBM2 (1): AB1S68_12700 [XOU79051.1]
PL14 (1): AB1S68_01040 [XOU80800.1]
PL17 (1): AB1S68_04275 (Alg17) [XOU81433.1]
PL24 (1): AB1S68_03575 [XOU81294.1]
PL29 (2): AB1S68_17900 [XOU80033.1]; AB1S68_01350 [XOU80862.1]
PL31 (3): AB1S68_05785 [XOU81726.1]; AB1S68_09330 [XOU82400.1]; AB1S68_07680 [XOU82090.1]
PL31+CBM6 (1): AB1S68_04470 [XOU81469.1]
PL38 (1): AB1S68_14610 [XOU79412.1]
PL43+CBM6+CBM32 (1): AB1S68_06830 [XOU81926.1]
CE2 (3): AB1S68_06045 [XOU81778.1]; AB1S68_08855 [XOU82309.1]; AB1S68_04945 [XOU81561.1]
CE8 (2): AB1S68_16525 [XOU79772.1]; AB1S68_03465 [XOU81272.1]
CE9 (1): AB1S68_05540 (NagA) [XOU81679.1]
CE11 (1): AB1S68_16985 (LpxC) [XOU79855.1]
CE12 (1): AB1S68_05195 [XOU81611.1]
CE20 (1): AB1S68_08250 [XOU82191.1]
AA10+CBM2 (1): AB1S68_18240 [XOU80099.1]
CBM2 (4): AB1S68_15135 [XOU79512.1]; AB1S68_18560 [XOU80160.1]; AB1S68_06015 [XOU81772.1]; AB1S68_15140 [XOU79513.1]
CBM2+CBM10 (1): AB1S68_18145 [XOU80081.1]
CBM2+CBM10+CBM10+GH26 (1): AB1S68_17305 [XOU82671.1]
CBM2+CBM10+GH10 (1): AB1S68_06040 [XOU81777.1]
CBM2+CBM10+GH5 (2): AB1S68_07495 [XOU82054.1]; AB1S68_03615 [XOU81302.1]
CBM2+CBM2+GH6 (1): AB1S68_09280 [XOU82391.1]
CBM2+CBM35+PL1 (1): AB1S68_09085 [XOU82353.1]
CBM2+CBM35+PL10 (1): AB1S68_15965 (PelA) [XOU79662.1]
CBM2+CBM35+PL3 (1): AB1S68_09100 [XOU82356.1]
CBM2+CBM57 (1): AB1S68_20485 [XOU80534.1]
CBM5+CBM73+GH18 (2): AB1S68_12160 [XOU78946.1]; AB1S68_02630 [XOU81110.1]
CBM6 (3): AB1S68_00995 [XOU80791.1]; AB1S68_04380 [XOU81453.1]; AB1S68_01170 [XOU80826.1]
CBM6+CBM6+CBM6+GH86 (1): AB1S68_07400 [XOU82035.1]
CBM6+CBM6+GH16 (1): AB1S68_18135 [XOU80079.1]
CBM6+CBM6+GH5 (1): AB1S68_06100 [XOU81789.1]
CBM6+GH5 (1): AB1S68_08265 [XOU82194.1]
CBM6+PLnc (1): AB1S68_20330 [XOU80506.1]
CBM10+CBMnc+GH26 (1): AB1S68_02210 [XOU81029.1]
CBM13+CBM35+GH43 (1): AB1S68_06675 [XOU81899.1]
CBM13+GH43 (1): AB1S68_16170 [XOU79702.1]
CBM13+PL3 (1): AB1S68_12165 [XOU78947.1]
CBM16+CBM32+PL18 (1): AB1S68_04335 [XOU81445.1]
CBM20 (1): AB1S68_19950 [XOU80433.1]
CBM26+CBM26+CBM26 (1): AB1S68_08835 [XOU82305.1]
CBM32+CBM32 (2): AB1S68_19035 [XOU80251.1]; AB1S68_13475 [XOU79198.1]
CBM32+CBM32+CBM32+GH3+CBM32 (1): AB1S68_19045 [XOU80253.1]
CBM32+CBM32+PL6 (1): AB1S68_00385 [XOU80676.1]
CBM32+CBM32+PL7 (1): AB1S68_13455 [XOU79194.1]
CBM32+CBM47+PL43 (1): AB1S68_02120 [XOU81011.1]
CBM32+PL7 (2): AB1S68_08325 [XOU82206.1]; AB1S68_07940 [XOU82138.1]
CBM35+PL1 (1): AB1S68_01245 [XOU80841.1]
CBM35+PL10 (1): AB1S68_05965 (PelA) [XOU81762.1]
CBM41+CBM48+GH13 (1): AB1S68_18605 (PulA) [XOU80168.1]
CBM41+GH13 (1): AB1S68_18475 [XOU80144.1]
CBM48+GH13 (2): AB1S68_16300 (GlgX) [XOU79727.1]; AB1S68_16305 (GlgB) [XOU79728.1]
CBM50 (3): AB1S68_07325 [XOU82021.1]; AB1S68_14790 [XOU79446.1]; AB1S68_00445 [XOU80686.1]
CBM56+CBM6+CBM6 (1): AB1S68_20460 [XOU80530.1]
CBM73 (1): AB1S68_13140 [XOU79132.1]
CBM85+GH10 (1): AB1S68_19905 [XOU80424.1]
CBMnc+CBM32+PL43 (1): AB1S68_12735 [XOU79058.1]